Pathway: Pinene, camphor and geraniol degradation - Castellaniella ginsengisoli
KEGG pathway cgin00907
Organism: Castellaniella ginsengisoli (Prokaryotes > Bacteria > Betaproteobacteria > Castellaniella)
Genes are placed on KEGG's reference pathway by orthology. The organism may not use every step.
Class: Metabolism > Metabolism of terpenoids and polyketides

Reactions:
- 3-Hydroxy-3-(4-methylpent-3-en-1-yl)glutaryl-CoA => 7-Methyl-3-oxo-6-octenoyl-CoA. 3-Hydroxy-3-(4-methylpent-3-en-1-yl)glutaryl-CoA <=> 7-Methyl-3-oxo-6-octenoyl-CoA + Acetate (R08090, EC 4.1.3.4). Catalysed by hydroxymethylglutaryl-CoA lyase: ABRZ00_03745.
- 7-Methyl-3-oxo-6-octenoyl-CoA => 5-Methylhex-4-enoyl-CoA. 7-Methyl-3-oxo-6-octenoyl-CoA + CoA <=> 5-Methylhex-4-enoyl-CoA + Acetyl-CoA (R08091, EC 2.3.1.16). Catalysed by acetyl-CoA acyltransferase: ABRZ00_05190, ABRZ00_05960.
- (2E)-5-Methylhexa-2,4-dienoyl-CoA => 3-Hydroxy-5-methylhex-4-enoyl-CoA. (2E)-5-Methylhexa-2,4-dienoyl-CoA + H2O <=> 3-Hydroxy-5-methylhex-4-enoyl-CoA (R08093, EC 4.2.1.17). Catalysed by enoyl-CoA hydratase: ABRZ00_06890; 3-hydroxyacyl-CoA dehydrogenase / enoyl-CoA hydratase / 3-hydroxybutyryl-CoA epimerase: ABRZ00_05555.
- 3-Hydroxy-5-methylhex-4-enoyl-CoA => 5-Methyl-3-oxo-4-hexenoyl-CoA. 3-Hydroxy-5-methylhex-4-enoyl-CoA + NAD+ <=> 5-Methyl-3-oxo-4-hexenoyl-CoA + NADH + H+ (R08094, EC 1.1.1.35). Catalysed by 3-hydroxyacyl-CoA dehydrogenase / enoyl-CoA hydratase / 3-hydroxybutyryl-CoA epimerase: ABRZ00_05555.
- 5-Methyl-3-oxo-4-hexenoyl-CoA => 3-Methylcrotonyl-CoA. 5-Methyl-3-oxo-4-hexenoyl-CoA + CoA <=> 3-Methylcrotonyl-CoA + Acetyl-CoA (R08095, EC 2.3.1.16). Catalysed by acetyl-CoA acyltransferase: ABRZ00_05190, ABRZ00_05960.
- cis-2-Methyl-5-isopropylhexa-2,5-dienoyl-CoA => 3-Hydroxy-2,6-dimethyl-5-methylene-heptanoyl-CoA. cis-2-Methyl-5-isopropylhexa-2,5-dienoyl-CoA + H2O <=> 3-Hydroxy-2,6-dimethyl-5-methylene-heptanoyl-CoA (R06411, EC 4.2.1.17). Catalysed by enoyl-CoA hydratase: ABRZ00_06890; 3-hydroxyacyl-CoA dehydrogenase / enoyl-CoA hydratase / 3-hydroxybutyryl-CoA epimerase: ABRZ00_05555.
- trans-2-Methyl-5-isopropylhexa-2,5-dienoyl-CoA => 3-Hydroxy-2,6-dimethyl-5-methylene-heptanoyl-CoA. trans-2-Methyl-5-isopropylhexa-2,5-dienoyl-CoA + H2O <=> 3-Hydroxy-2,6-dimethyl-5-methylene-heptanoyl-CoA (R06412, EC 4.2.1.17). Catalysed by enoyl-CoA hydratase: ABRZ00_06890; 3-hydroxyacyl-CoA dehydrogenase / enoyl-CoA hydratase / 3-hydroxybutyryl-CoA epimerase: ABRZ00_05555.
